One subsystem of AGORA2 Herbaspirillum huttiense AU6965 10 3, a genome-scale metabolic model of Herbaspirillum huttiense AU6965 10 3, version 2.01: 13 reactions and 14 genes.
Reactions are grouped by the subsystem they have in other AGORA2 strains.

1. 3,4-Dihydroxy-2-butanone-4-phosphate synthase, EC 4.1.99.12
   D-ribulose 5-phosphate(2-) → 3,4-dihydroxy-2-butanone 4-phosphate + Formate + H+  (cytoplasm)
   Genes: Herbaspirillum_huttiense_AU6965_10_3__.RAST.CDS.3305 and (Herbaspirillum_huttiense_AU6965_10_3__.RAST.CDS.3305 or Herbaspirillum_huttiense_AU6965_10_3__.RAST.CDS.5091)

2. riboflavin synthase, EC 2.5.1.9
   4-(1-D-Ribitylamino)-5-aminouracil + 3,4-dihydroxy-2-butanone 4-phosphate → 6,7-Dimethyl-8-(1-D-ribityl)lumazine + 2 H2O + phosphate  (cytoplasm)
   Genes: Herbaspirillum_huttiense_AU6965_10_3__.RAST.CDS.900 or Herbaspirillum_huttiense_AU6965_10_3__.RAST.CDS.3304

3. riboflavin synthase, EC 2.5.1.9
   2 6,7-Dimethyl-8-(1-D-ribityl)lumazine → 4-(1-D-Ribitylamino)-5-aminouracil + Riboflavin  (cytoplasm)
   Genes: Herbaspirillum_huttiense_AU6965_10_3__.RAST.CDS.3387

4. Riboflavin Kinase, EC 2.7.1.26
   ATP + Riboflavin → ADP + FMN + H+  (cytoplasm)
   Genes: Herbaspirillum_huttiense_AU6965_10_3__.RAST.CDS.238 and Herbaspirillum_huttiense_AU6965_10_3__.RAST.CDS.238

5. FMN Adenylyltransferase, EC 2.7.7.2
   ATP + FMN + H+ → FAD + Diphosphate  (cytoplasm)
   Genes: Herbaspirillum_huttiense_AU6965_10_3__.RAST.CDS.238 and Herbaspirillum_huttiense_AU6965_10_3__.RAST.CDS.238

6. FMN reductase, EC 1.5.1.29
   FMN + H+ + NADH → Reduced FMN + NAD+  (cytoplasm)
   Genes: Herbaspirillum_huttiense_AU6965_10_3__.RAST.CDS.3973 or Herbaspirillum_huttiense_AU6965_10_3__.RAST.CDS.529

7. Ferroxidase, EC 1.16.3.1
   4 Fe2+ + 4 H+ + O2 → 4 Fe3+ + 2 H2O  (cytoplasm)
   Genes: Herbaspirillum_huttiense_AU6965_10_3__.RAST.CDS.1554 or Herbaspirillum_huttiense_AU6965_10_3__.RAST.CDS.2924

8. GTP cyclohydrolase II, EC 3.5.4.25
   GTP + 3 H2O → 2,5-Diamino-6-hydroxy-4-(5-phosphoribosylamino)-pyrimidine + Formate + 2 H+ + Diphosphate  (cytoplasm)
   Genes: Herbaspirillum_huttiense_AU6965_10_3__.RAST.CDS.5091 or Herbaspirillum_huttiense_AU6965_10_3__.RAST.CDS.3305

9. diaminohydroxyphosphoribosylaminopyrimidine deaminase, EC 3.5.4.26
   2,5-Diamino-6-hydroxy-4-(5-phosphoribosylamino)-pyrimidine + H2O + H+ → 5-Amino-6-(5-phosphoribosylamino)uracil + Ammonium  (cytoplasm)
   Genes: Herbaspirillum_huttiense_AU6965_10_3__.RAST.CDS.3386 and Herbaspirillum_huttiense_AU6965_10_3__.RAST.CDS.3386

10. 5-amino-6-(5-phosphoribosylamino)uracil reductase, EC 1.1.1.193
   5-Amino-6-(5-phosphoribosylamino)uracil + H+ + NADPH → 5-Amino-6-(5-phosphoribitylamino)uracil + NADP+  (cytoplasm)
   Genes: Herbaspirillum_huttiense_AU6965_10_3__.RAST.CDS.3386

11. pyrimidine phosphatase, EC 3.1.3.-
   5-Amino-6-(5-phosphoribitylamino)uracil + H2O → 4-(1-D-Ribitylamino)-5-aminouracil + phosphate  (cytoplasm)

12. GTP diphosphokinase, EC 2.7.6.5
   ATP + GTP → AMP + Guanosine 3-diphosphate 5-triphosphate + H+  (cytoplasm)
   Genes: Herbaspirillum_huttiense_AU6965_10_3__.RAST.CDS.908 or Herbaspirillum_huttiense_AU6965_10_3__.RAST.CDS.1066

13. 5-Nucleotidase (dTMP), EC 3.1.3.35, 3.1.3.5, 3.1.3.89
   H2O + NMN → phosphate + N-Ribosylnicotinamide  (cytoplasm)
   Genes: Herbaspirillum_huttiense_AU6965_10_3__.RAST.CDS.1883

Subsystem: Vitamin B2 metabolism